C5-Branched dibasic acid metabolism - Rhizobium hidalgonense
KEGG pathway rhid00660
Organism: Rhizobium hidalgonense (Prokaryotes > Bacteria > Alphaproteobacteria > Rhizobium)
Genes are placed on KEGG's reference pathway by orthology. The organism may not use every step.
Class: Metabolism > Carbohydrate metabolism

## Isoleucine biosynthesis, pyruvate => 2-oxobutanoate (module M00535, partly present)
1) Pyruvate => (R)-2-Methylmalate. Reaction R07399. No gene is listed for this step.
2) (R)-2-Methylmalate <=> 2-Methylmaleate. (R)-2-Methylmalate <=> 2-Methylmaleate + H2O (R03896, EC 4.2.1.35). Catalysed by 3-isopropylmalate/(R)-2-methylmalate dehydratase large subunit: leuC (FFM81_000845); 3-isopropylmalate/(R)-2-methylmalate dehydratase small subunit: leuD (FFM81_000125), FFM81_024850.
3) 2-Methylmaleate <=> D-erythro-3-Methylmalate. 2-Methylmaleate + H2O <=> D-erythro-3-Methylmalate (R03898, EC 4.2.1.35). Catalysed by 3-isopropylmalate/(R)-2-methylmalate dehydratase large subunit: leuC; 3-isopropylmalate/(R)-2-methylmalate dehydratase small subunit: leuD, FFM81_024850.
4) D-erythro-3-Methylmalate <=> 2-Oxobutanoate. 2-Oxobutanoate + CO2 + NADH + H+ <=> D-erythro-3-Methylmalate + NAD+ (R00994, EC 1.1.1.85). Catalysed by 3-isopropylmalate dehydrogenase: leuB (FFM81_000115).

## Further reactions
- Pyruvate => Parapyruvate. Parapyruvate <=> 2 Pyruvate (R00008, EC 4.1.3.17). Catalysed by 4-hydroxy-4-methyl-2-oxoglutarate aldolase: FFM81_022195.
- Pyruvate => (S)-2-Acetolactate. (S)-2-Acetolactate + CO2 <=> 2 Pyruvate (R00226, EC 2.2.1.6). Catalysed by acetolactate synthase I/II/III large subunit: FFM81_006760, FFM81_007210, FFM81_023905, FFM81_027745; acetolactate synthase I/III small subunit: ilvN (FFM81_007215).
- Itaconate <=> Itaconyl-CoA. ATP + Itaconate + CoA <=> ADP + Orthophosphate + Itaconyl-CoA (R02404, EC 6.2.1.5). Catalysed by succinyl-CoA synthetase alpha subunit: sucD (FFM81_001300); succinyl-CoA synthetase beta subunit: sucC (FFM81_001290).
